Molybdopterin biosynthesis in Absidia glauca

Class: Cofactor biosynthesis. Proteins placed by automatic annotation (unreviewed entries).

Member: molybdopterin molybdotransferase (EC 2.10.1.1); molybdopterin adenylyltransferase (EC 2.7.7.75). Genes: ABSGL_06143.1 scaffold 7704 (A0A168NFK4)
  adenylyl-molybdopterin + molybdate = Mo-molybdopterin + AMP + H(+) [RHEA:35047]
  molybdopterin + ATP + H(+) = adenylyl-molybdopterin + diphosphate [RHEA:31331]
Member: GTP 3',8-cyclase (EC 4.1.99.22). Genes: ABSGL_07565.1 scaffold 8890 (A0A168P645)
  GTP + AH2 + S-adenosyl-L-methionine = (8S)-3',8-cyclo-7,8-dihydroguanosine 5'-triphosphate + 5'-deoxyadenosine + L-methionine + A + H(+) [RHEA:49576]
Member: cyclic pyranopterin monophosphate synthase (EC 4.6.1.17). Genes: ABSGL_10077.1 scaffold 11786 (A0A168QBS0)
  (8S)-3',8-cyclo-7,8-dihydroguanosine 5'-triphosphate = cyclic pyranopterin phosphate + diphosphate [RHEA:49580]
